# Novobiocin biosynthesis - Pectobacterium aquaticum
KEGG pathway paqu00401
Organism: Pectobacterium aquaticum (Prokaryotes > Bacteria > Enterobacteria > Pectobacterium)
Genes are placed on KEGG's reference pathway by orthology. The organism may not use every step.
Class: Metabolism > Biosynthesis of other secondary metabolites

[Reactions]
  L-Tyrosine <=> 3-(4-Hydroxyphenyl)pyruvate. L-Tyrosine + 2-Oxoglutarate <=> 3-(4-Hydroxyphenyl)pyruvate + L-Glutamate (R00734, EC 2.6.1.1, 2.6.1.57, 2.6.1.9). Catalysed by aspartate aminotransferase: DMB82_0009185; histidinol-phosphate aminotransferase: hisC (DMB82_0008985); aromatic-amino-acid transaminase: DMB82_0016755.
  Prephenate => 3-(4-Hydroxyphenyl)pyruvate. Prephenate + NAD+ <=> 3-(4-Hydroxyphenyl)pyruvate + CO2 + NADH + H+ (R01728, EC 1.3.1.12). Catalysed by chorismate mutase / prephenate dehydrogenase: tyrA (DMB82_0005485).
